Valine, leucine, and isoleucine metabolism in Herpetosiphon geysericola DSM 7119
Subsystem of EMBL GEMs Herpetosiphon geysericola DSM 7119, a genome-scale metabolic model of Herpetosiphon geysericola DSM 7119. It holds 18 reactions and 17 genes.
The model file names no subsystems; reactions are grouped by the subsystem or pathway that their identifiers have in BiGG, VMH, KEGG or MetaCyc, so a group may be only a fragment of its pathway.

- H2O + (S)-3-Hydroxyisobutyryl-CoA → Coenzyme A + H+ + 3-Hydroxy-2-methylpropanoate in the cytosol. 3-hydroxyisobutyryl-CoA hydrolase (EC 3.1.2.4), no gene assigned.
- H+ + 2 Pyruvate → (S)-2-Acetolactate + CO2 in the cytosol. Acetolactate synthase (EC 2.2.1.6), encoded by WP_054532918.1 and WP_054532919.1.
- (R)-2,3-Dihydroxy-3-methylbutanoate + Nicotinamide adenine dinucleotide phosphate ⇌ (S)-2-Acetolactate + H+ + Nicotinamide adenine dinucleotide phosphate - reduced in the cytosol. Ketol-acid reductoisomerase (2,3-dihydroxy-3-methylbutanoate) (EC 1.1.1.86), encoded by WP_054532917.1.
- O2 + 2 Isobutyryl-CoA → 2 H2O + 2 2-Methylprop-2-enoyl-CoA in the cytosol. Acyl CoA dehydrogenase  isobutyryl CoA (EC 1.3.99.2), encoded by WP_054532495.1 or WP_054536327.1.
- (R)-2,3-Dihydroxy-3-methylbutanoate → 3-Methyl-2-oxobutanoate + H2O in the cytosol. Dihydroxy-acid dehydratase (2,3-dihydroxy-3-methylbutanoate) (EC 4.2.1.9), encoded by WP_054532925.1 or WP_054533211.1.
- 3-Methyl-2-oxobutanoate + Acetyl-CoA + H2O → 3-Carboxy-3-hydroxy-4-methylpentanoate + Coenzyme A + H+ in the cytosol. 2-isopropylmalate synthase (EC 2.3.3.13), encoded by WP_054532913.1 or WP_054532916.1.
- 2-Isopropylmaleate + H2O ⇌ 3-Carboxy-3-hydroxy-4-methylpentanoate in the cytosol. 2-isopropylmalate hydratase (EC 4.2.1.33), encoded by WP_054532910.1 or (WP_054532909.1 and WP_054532910.1) or (WP_054536888.1 and WP_054536889.1).
- 2-Oxoglutarate + L-Valine ⇌ 3-Methyl-2-oxobutanoate + L-Glutamate in the cytosol. Valine transaminase (EC 2.6.1.6), encoded by WP_054532912.1 or WP_054535061.1.
- 2-Oxoglutarate + L-Isoleucine ⇌ (S)-3-Methyl-2-oxopentanoate + L-Glutamate in the cytosol. Isoleucine transaminase (EC 2.6.1.42), encoded by WP_054532912.1 or WP_054535061.1.
- 2-Oxoglutarate + L-Leucine ⇌ 4-Methyl-2-oxopentanoate + L-Glutamate in the cytosol. Leucine transaminase (EC 2.6.1.67), encoded by WP_054535061.1.
- 4-Methyl-2-oxopentanoate + L-Glutamate → 2-Oxoglutarate + L-Leucine in the cytosol. Leucine transaminase (irreversible) (EC 2.6.1.67), encoded by WP_054532912.1 or WP_054535061.1.
- 3-Carboxy-2-hydroxy-4-methylpentanoate + Nicotinamide adenine dinucleotide → 3-Carboxy-4-methyl-2-oxopentanoate + H+ + Nicotinamide adenine dinucleotide - reduced in the cytosol. 3-isopropylmalate dehydrogenase (EC 1.1.1.85), encoded by WP_054532908.1.
- 3-Carboxy-4-methyl-2-oxopentanoate + H+ → 4-Methyl-2-oxopentanoate + CO2 in the cytosol. 2-Oxo-4-methyl-3-carboxypentanoate decarboxylation (EC 1.1.1.85), spontaneous (no gene).
- 3-Carboxy-2-hydroxy-4-methylpentanoate ⇌ 2-Isopropylmaleate + H2O in the cytosol. 3-isopropylmalate dehydratase (EC 4.2.1.33), encoded by WP_054532910.1 or (WP_054532909.1 and WP_054532910.1) or (WP_054536888.1 and WP_054536889.1).
- L-Threonine → 2-Oxobutanoate + Ammonium in the cytosol. L-threonine deaminase (EC 4.3.1.19), encoded by WP_054532934.1.
- 2-Oxobutanoate + H+ + Pyruvate → (S)-2-Aceto-2-hydroxybutanoate + CO2 in the cytosol. 2-aceto-2-hydroxybutanoate synthase (EC 2.2.1.6), encoded by WP_054532918.1 and WP_054532919.1.
- (S)-2-Aceto-2-hydroxybutanoate + H+ + Nicotinamide adenine dinucleotide phosphate - reduced ⇌ (R)-2,3-Dihydroxy-3-methylpentanoate + Nicotinamide adenine dinucleotide phosphate in the cytosol. Ketol-acid reductoisomerase (2-Acetolactate) (EC 1.1.1.86), encoded by WP_054532917.1.
- (R)-2,3-Dihydroxy-3-methylpentanoate → (S)-3-Methyl-2-oxopentanoate + H2O in the cytosol. Dihydroxy-acid dehydratase (2,3-dihydroxy-3-methylpentanoate) (EC 4.2.1.9), encoded by WP_054532925.1 or WP_054533211.1.